# Polyamine metabolism > putrescine biosynthesis > plastidial/nuclear pathway > N-carbamoylputrescine amidohydrolase

Organism: Selaginella moellendorffii
Source: MapMan bin assignment (PLAZA 5.0)

Genes assigned to this bin (1):
- SMO331G0008

Identifier: 8.1.1.3
Parent bin: Polyamine metabolism > putrescine biosynthesis > plastidial/nuclear pathway
